# Teichoic acid biosynthesis - Paucilactobacillus oligofermentans
KEGG pathway lol00552
Organism: Paucilactobacillus oligofermentans (Prokaryotes > Bacteria > Bacilli > Paucilactobacillus)
Genes are placed on KEGG's reference pathway by orthology. The organism may not use every step.
Class: Metabolism > Glycan biosynthesis and metabolism

Reactions
CDP-choline + (FucNAc4N)1 (GalNAc)2 (Glc)1 (Rib-ol)1 (P)1 (PP-Und)1 => (Cho)1 (FucNAc4N)1 (GalNAc)2 (Glc)1 (Rib-ol)1 (P)2 (PP-Und)1. CDP-choline + G13199 <=> CMP + G13200 (R12821, EC 2.7.8.-). Catalysed by lipopolysaccharide cholinephosphotransferase: licD (LACOL_1345), licD (LACOL_1602).
D-Alanine + (DAG)1 (Glc)2 (GlcNAc)1 (Gro)2 (*)1 (P)2 => (Ala)1 (DAG)1 (Glc)2 (GlcNAc)1 (Gro)2 (*)1 (P)2. ATP + D-Alanine + G13185 <=> AMP + Diphosphate + G13186 (R12812, EC 6.1.1.13). Catalysed by D-alanine--poly(phosphoribitol) ligase subunit 1: LACOL_0699; membrane protein involved in D-alanine export: dltB (LACOL_0700); D-alanine transfer protein: dltD (LACOL_0702); D-alanine--poly(phosphoribitol) ligase subunit 2: LACOL_0701.
D-Alanine + (DAG)1 (Gal)2 (Glc)1 (Gro)2 (*)1 (P)2 => (Ala)1 (DAG)1 (Gal)2 (Glc)1 (Gro)2 (*)1 (P)2. ATP + D-Alanine + G13192 <=> AMP + Diphosphate + G13193 (R12904, EC 6.1.1.13). Catalysed by D-alanine--poly(phosphoribitol) ligase subunit 1: LACOL_0699; membrane protein involved in D-alanine export: dltB; D-alanine transfer protein: dltD; D-alanine--poly(phosphoribitol) ligase subunit 2: LACOL_0701.
PolyGroP-WTA + UDP-D-glucose => alpha-Glycosylated WTA. n UDP-D-glucose + PolyGroP-WTA <=> n UDP + alpha-Glycosylated WTA (R12862, EC 2.4.1.52). Catalysed by poly(glycerol-phosphate) alpha-glucosyltransferase: LACOL_1656, LACOL_1657, gtfA (LACOL_1677).
D-Alanine + alpha-Glycosylated WTA => (Ala)1 (Glc)1 (GlcNAc)1 (Gro)2 (ManNAc)1 (*)1 (P)2 (PP-Und)1. ATP + D-Alanine + alpha-Glycosylated WTA <=> AMP + Diphosphate + G13180 (R12863, EC 6.1.1.13). Catalysed by D-alanine--poly(phosphoribitol) ligase subunit 1: LACOL_0699; membrane protein involved in D-alanine export: dltB; D-alanine transfer protein: dltD; D-alanine--poly(phosphoribitol) ligase subunit 2: LACOL_0701.
D-Alanine + beta-Glycosylated WTA => (Ala)1 (Glc)1 (GlcNAc)1 (Gro)1 (ManNAc)1 (Rib-ol)2 (*)1 (P)3 (PP-Und)1. ATP + D-Alanine + beta-Glycosylated WTA <=> AMP + Diphosphate + G13171 (R12867, EC 6.1.1.13). Catalysed by D-alanine--poly(phosphoribitol) ligase subunit 1: LACOL_0699; membrane protein involved in D-alanine export: dltB; D-alanine transfer protein: dltD; D-alanine--poly(phosphoribitol) ligase subunit 2: LACOL_0701.
D-Alanine + alpha-O-GlcNAcylated WTA => (Ala)1 (GlcNAc)2 (Gro)2 (ManNAc)1 (Rib-ol)1 (*)1 (P)3 (PP-Und)1. ATP + D-Alanine + alpha-O-GlcNAcylated WTA <=> AMP + Diphosphate + G13175 (R12871, EC 6.1.1.13). Catalysed by D-alanine--poly(phosphoribitol) ligase subunit 1: LACOL_0699; membrane protein involved in D-alanine export: dltB; D-alanine transfer protein: dltD; D-alanine--poly(phosphoribitol) ligase subunit 2: LACOL_0701.
D-Alanine + beta-O-GlcNAcylated WTA => (Ala)1 (GlcNAc)2 (Gro)2 (ManNAc)1 (Rib-ol)1 (*)1 (P)3 (PP-Und)1. ATP + D-Alanine + beta-O-GlcNAcylated WTA <=> AMP + Diphosphate + G13177 (R12873, EC 6.1.1.13). Catalysed by D-alanine--poly(phosphoribitol) ligase subunit 1: LACOL_0699; membrane protein involved in D-alanine export: dltB; D-alanine transfer protein: dltD; D-alanine--poly(phosphoribitol) ligase subunit 2: LACOL_0701.
D-Alanine + (GlcNAc)2 (Gro)2 (ManNAc)1 (Rib-ol)1 (*)1 (P)3 (PP-Und)1 => (Ala)1 (GlcNAc)2 (Gro)2 (ManNAc)1 (Rib-ol)1 (*)1 (P)3 (PP-Und)1. ATP + D-Alanine + G13178 <=> AMP + Diphosphate + G13179 (R12875, EC 6.1.1.13). Catalysed by D-alanine--poly(phosphoribitol) ligase subunit 1: LACOL_0699; membrane protein involved in D-alanine export: dltB; D-alanine transfer protein: dltD; D-alanine--poly(phosphoribitol) ligase subunit 2: LACOL_0701.
Phosphatidylglycerol + Glc2-DAG => GroP-Glc2DAG. Phosphatidylglycerol + Glc2-DAG <=> 1,2-Diacyl-sn-glycerol + GroP-Glc2DAG (R12900, EC 2.7.8.20). Catalysed by lipoteichoic acid synthase: LACOL_0328, LACOL_0412.
Phosphatidylglycerol + GroP-Glc2DAG => Polyglycerolphosphate lipoteichoic acid. n Phosphatidylglycerol + GroP-Glc2DAG <=> n 1,2-Diacyl-sn-glycerol + Polyglycerolphosphate lipoteichoic acid (R12901). Catalysed by lipoteichoic acid synthase: LACOL_0328, LACOL_0412.
UDP-D-glucose + 1,2-Diacyl-sn-glycerol => alpha-Glc-DAG. UDP-D-glucose + 1,2-Diacyl-sn-glycerol <=> UDP + alpha-Glc-DAG (R12902, EC 2.4.1.337). Catalysed by 1,2-diacylglycerol 3-alpha-glucosyltransferase: LACOL_0620.
UDP-D-galactose + alpha-Glc-DAG => GalGlc-DAG. UDP-D-galactose + alpha-Glc-DAG <=> UDP + GalGlc-DAG (R12903, EC 2.4.1.-). Catalysed by 1,2-diacylglycerol-3-alpha-glucose alpha-1,2-galactosyltransferase: cpoA (LACOL_0621).
Phosphatidylglycerol + GroP-Gal-Glc-DAG => Polyglycerolphosphate lipoteichoic acid. n Phosphatidylglycerol + GroP-Gal-Glc-DAG <=> n 1,2-Diacyl-sn-glycerol + Polyglycerolphosphate lipoteichoic acid (R12813). Catalysed by lipoteichoic acid synthase: LACOL_0328, LACOL_0412.

Other genes on the map
lytR (LACOL_0602): Putative transcriptional regulator LytR [K01005; EC 2.7.8.-]
lytR (LACOL_1611): Transcriptional regulator LytR [K01005; EC 2.7.8.-]
